Organism: Bifidobacterium samirii. Proteins placed by automatic annotation (unreviewed entries).

Sub-pathway: UMP from uracil
Step 1 of 1: uracil phosphoribosyltransferase (EC 2.4.2.9). Genes: upp (D2E24_1546, A0A430FP48)
  UMP + diphosphate = 5-phospho-alpha-D-ribose 1-diphosphate + uracil [RHEA:13017]

Pathway: UMP biosynthesis via salvage pathway (pyrimidine metabolism) in Bifidobacterium samirii.
